Target: Mepce
Organism: Mus musculus (translated from human by orthology)
Evidence: text mining, prediction, high-throughput screens or automatic expansion of pathway diagrams; not curated as such by hand
Identifier: Q8K3A9
Protein name: 7SK snRNA methylphosphate capping enzyme

Text-mined or predicted regulation:
1. Egf (Pro-epidermal growth factor) acts on Mepce [BEL-Large-Corpus; PMID 17081983]
2. Transcription factors without a cited paper, each regulates transcription of Mepce: E2f1, Hmgn3, Klf5, Six5, Tfdp1, Zbtb33 [ReMap, DoRothEA confidence D]; E2f6 [ENCODE-proximal, ReMap, DoRothEA confidence D]; Hnf4a, Tfap2c [PAZAR, DoRothEA confidence D]; Nrf1 [JASPAR, ReMap, DoRothEA confidence C]; Zbtb7a [ENCODE-proximal]; Znf740 [ARACNe-GTEx, ReMap, DoRothEA confidence C]
3. Phosphorylation at Ser154 by Egf [BEL-Large-Corpus; PMID 17081983]
4. Phosphorylation at Ser181 by Egf [BEL-Large-Corpus; PMID 17081983]